Phosphatidylcholine biosynthesis in Acrocephalus arundinaceus

Class: Phospholipid metabolism. Proteins placed by automatic annotation (unreviewed entries).

Sub-pathway: phosphatidylcholine from phosphocholine
Step 1 of 2: choline-phosphate cytidylyltransferase (EC 2.7.7.15). Genes: Pcyt1b (ACRARU_R10800, A0A7K7P3G6), Pcyt1a (ACRARU_R10191, A0A7K7P3U8)
  phosphocholine + CTP + H(+) = CDP-choline + diphosphate [RHEA:18997]

Not placed at a step:
Member. Genes: Pemt (ACRARU_R03881, A0A7K7PSW6)
  1-hexadecanoyl-2-(4Z,7Z,10Z,13Z,16Z,19Z-docosahexaenoyl)-sn-glycero-3-phospho-N-methylethanolamine + S-adenosyl-L-methionine = 1-hexadecanoyl-2-(4Z,7Z,10Z,13Z,16Z,19Z-docosahexaenoyl)-sn-glycero-3-phospho-N,N-dimethylethanolamine + S-adenosyl-L-homocysteine + H(+) [RHEA:70767]
  1,2-di-(9Z,12Z,15Z-octadecatrienoyl)-sn-glycero-3-phospho-N,N-dimethylethanolamine + S-adenosyl-L-methionine = 1,2-di-(9Z,12Z,15Z-octadecatrienoyl)-sn-glycero-3-phosphocholine + S-adenosyl-L-homocysteine + H(+) [RHEA:70759]
  1,2-di-(9Z,12Z-octadecadienoyl)-sn-glycero-3-phosphoethanolamine + S-adenosyl-L-methionine = 1,2-di-(9Z,12Z-octadecadienoyl)-sn-glycero-3-phospho-N-methylethanolamine + S-adenosyl-L-homocysteine + H(+) [RHEA:70739]
  1,2-di-(9Z,12Z-octadecadienoyl)-sn-glycero-3-phospho-N,N-dimethylethanolamine + S-adenosyl-L-methionine = 1,2-di-(9Z,12Z-octadecadienoyl)-sn-glycero-3-phosphocholine + S-adenosyl-L-homocysteine + H(+) [RHEA:70747]
  1,2-di-(9Z-octadecenoyl)-sn-glycero-3-phospho-N,N-dimethylethanolamine + S-adenosyl-L-methionine = 1,2-di-(9Z-octadecenoyl)-sn-glycero-3-phosphocholine + S-adenosyl-L-homocysteine + H(+) [RHEA:70623]
  1-hexadecanoyl-2-(4Z,7Z,10Z,13Z,16Z,19Z-docosahexaenoyl)-sn-glycero-3-phosphoethanolamine + S-adenosyl-L-methionine = 1-hexadecanoyl-2-(4Z,7Z,10Z,13Z,16Z,19Z-docosahexaenoyl)-sn-glycero-3-phospho-N-methylethanolamine + S-adenosyl-L-homocysteine + H(+) [RHEA:70763]
  1,2-di-(9Z,12Z-octadecadienoyl)-sn-glycero-3-phospho-N-methylethanolamine + S-adenosyl-L-methionine = 1,2-di-(9Z,12Z-octadecadienoyl)-sn-glycero-3-phospho-N,N-dimethylethanolamine + S-adenosyl-L-homocysteine + H(+) [RHEA:70743]
  1-hexadecanoyl-2-(4Z,7Z,10Z,13Z,16Z,19Z-docosahexaenoyl)-sn-glycero-3-phospho-N,N-dimethylethanolamine + S-adenosyl-L-methionine = 1-hexadecanoyl-2-(4Z,7Z,10Z,13Z,16Z,19Z-docosahexaenoyl)-sn-glycero-3-phosphocholine + S-adenosyl-L-homocysteine + H(+) [RHEA:70771]
  1,2-di-(9Z-octadecenoyl)-sn-glycero-3-phosphoethanolamine + S-adenosyl-L-methionine = 1,2-di-(9Z-octadecenoyl)-sn-glycero-3-phospho-N-methylethanolamine + S-adenosyl-L-homocysteine + H(+) [RHEA:70619]
  1,2-di-(9Z,12Z,15Z-octadecatrienoyl)-sn-glycero-3-phosphoethanolamine + S-adenosyl-L-methionine = 1,2-di-(9Z,12Z,15Z-octadecatrienoyl)-sn-glycero-3-phospho-N-methylethanolamine + S-adenosyl-L-homocysteine + H(+) [RHEA:70751]
  1,2-di-(9Z-octadecenoyl)-sn-glycero-3-phospho-N-methylethanolamine + S-adenosyl-L-methionine = 1,2-di-(9Z-octadecenoyl)-sn-glycero-3-phospho-N,N-dimethylethanolamine + S-adenosyl-L-homocysteine + H(+) [RHEA:46112]
  1,2-di-(9Z,12Z,15Z-octadecatrienoyl)-sn-glycero-3-phospho-N-methylethanolamine + S-adenosyl-L-methionine = 1,2-di-(9Z,12Z,15Z-octadecatrienoyl)-sn-glycero-3-phospho-N,N-dimethylethanolamine + S-adenosyl-L-homocysteine + H(+) [RHEA:70755]
